# Vesicle trafficking > post-Golgi trafficking > vesicle tethering > RAB5-RAB7-dependent pathway > MON1-CCZ1 RAB7 nucleotide exchange factor complex > component MON1/SAND

Organism: Vaccinium macrocarpon
Source: MapMan bin assignment (PLAZA 5.0)

Genes assigned to this bin (1):
- vmacro03198

Identifier: 22.3.4.5.5.1
Parent bin: Vesicle trafficking > post-Golgi trafficking > vesicle tethering > RAB5-RAB7-dependent pathway > MON1-CCZ1 RAB7 nucleotide exchange factor complex
